Organism: Flavobacterium nackdongense. Proteins placed by automatic annotation (unreviewed entries).

Sub-pathway: 7,8-dihydroneopterin triphosphate from GTP
Step 1 of 1: GTP cyclohydrolase I (EC 3.5.4.16). Genes: folE (E1750_15195, A0A4P6YGZ1), folE (E1750_06775, A0A4V1AGM1)
  GTP + H2O = 7,8-dihydroneopterin 3'-triphosphate + formate + H(+) [RHEA:17473]

Pathway: 7,8-dihydroneopterin triphosphate biosynthesis (cofactor biosynthesis) in Flavobacterium nackdongense.
